TNC
Organism: Gallus gallus
Protein name: Tenascin

Receptors in cell-cell communication lists:
1. CNTN1 (Contactin-1): listed by ConnectomeDB2025; inferred from the human pair; PMID 10103110
2. CNTN2 (Contactin-2): listed by ConnectomeDB2025; inferred from the human pair; PMID 8663515
3. EGFR (Epidermal growth factor receptor (Fragment)): listed by ConnectomeDB2025; inferred from the human pair; PMID 11470832
4. FN1 (Fibronectin): listed by ConnectomeDB2025; inferred from the human pair; PMID 11731446
5. ITGA2: listed by ConnectomeDB2025; inferred from the human pair; PMID 9219848
6. ITGA7: listed by ConnectomeDB2025; inferred from the human pair; PMID 14715956
7. ITGA8 (Integrin alpha-8): listed by ConnectomeDB2025; inferred from the human pair; PMID 7559467
8. ITGA9: listed by ConnectomeDB2025; inferred from the human pair; PMID 29259017
9. ITGAV (Integrin alpha-V): listed by ConnectomeDB2025; inferred from the human pair; PMID 7693733, 9219848, 9314546
10. ITGB1 (Integrin beta-1): listed by ConnectomeDB2025; inferred from the human pair; PMID 14715956, 29259017, 7693733, 9219848
11. ITGB3: listed by ConnectomeDB2025; inferred from the human pair; PMID 10747940, 7693733, 9314546
12. ITGB6: listed by ConnectomeDB2025; inferred from the human pair; PMID 23958855
13. PTPRB: listed by ConnectomeDB2025; inferred from the human pair; PMID 11313993
14. PTPRZ1: listed by ConnectomeDB2025; inferred from the human pair; PMID 20689858, 37356715
15. TLR4: listed by ConnectomeDB2025; inferred from the human pair; PMID 29150600